L-proline degradation into L-glutamate in Novacetimonas cocois

Class: Amino-acid degradation. Proteins placed by automatic annotation (unreviewed entries).

Sub-pathway: L-glutamate from L-proline
Step 2 of 2: L-glutamate gamma-semialdehyde dehydrogenase (EC 1.2.1.88); proline dehydrogenase (EC 1.5.5.2). Genes: putA (NJLHNGOC_05305, A0A365YYF7)
  L-glutamate 5-semialdehyde + NAD(+) + H2O = L-glutamate + NADH + 2 H(+) [RHEA:30235]
  L-proline + a quinone = (S)-1-pyrroline-5-carboxylate + a quinol + H(+) [RHEA:23784]
